Nucleotide salvage pathway in Eggerthella lenta A2
Subsystem of AGORA2 Eggerthella lenta A2, a genome-scale metabolic model of Eggerthella lenta A2, version 2.01. It holds 3 reactions and 6 genes.

1. Guanine Phosphoribosyltransferase, EC 2.4.2.22, 2.4.2.7, 2.4.2.8
   Guanine + 5-Phospho-alpha-D-ribose 1-diphosphate => GMP + Diphosphate  (cytosol)
   Genes: Eggerthella_lenta_A2.CDS.2895 or Eggerthella_lenta_A2.CDS.2895_CDS
   Rhea 25427; KEGG R01229; MetaNetX MNXR100409

2. Hypoxanthine Phosphoribosyltransferase (Hypoxanthine), EC 2.4.2.8
   Hypoxanthine + 5-Phospho-alpha-D-ribose 1-diphosphate => IMP + Diphosphate  (cytosol)
   Genes: Eggerthella_lenta_A2.CDS.2895 or Eggerthella_lenta_A2.CDS.2895_CDS
   Rhea 17976; KEGG R01132; MetaNetX MNXR100752

3. uracil phosphoribosyltransferase, EC 2.4.2.9
   5-Phospho-alpha-D-ribose 1-diphosphate + uracil => Diphosphate + UMP  (cytosol)
   Genes: (Eggerthella_lenta_A2.CDS.1573 or Eggerthella_lenta_A2.CDS.1573_CDS) and (Eggerthella_lenta_A2.CDS.1573 or Eggerthella_lenta_A2.CDS.950 or Eggerthella_lenta_A2.CDS.950_CDS or Eggerthella_lenta_A2.CDS.1573_CDS)
   KEGG R00966; MetaNetX MNXR105142

Genes: Eggerthella_lenta_A2.CDS.2895, Eggerthella_lenta_A2.CDS.2895_CDS, Eggerthella_lenta_A2.CDS.1573, Eggerthella_lenta_A2.CDS.1573_CDS, Eggerthella_lenta_A2.CDS.950, Eggerthella_lenta_A2.CDS.950_CDS